Pathway: Glycerolipid metabolism - Asparagus officinalis (garden asparagus)
KEGG pathway aof00561
Organism: Asparagus officinalis (garden asparagus) (Eukaryotes > Plants > Monocots > Asparagus family)
The steps and any description are KEGG's general ones. This genome's genes are matched to them by orthology.
Only part of this genome's gene assignments is listed here.
Class: Metabolism > Lipid metabolism

## Triacylglycerol biosynthesis (module M00089, complete in this genome)
Step 1: sn-Glycerol 3-phosphate => 1-Acyl-sn-glycerol 3-phosphate. sn-Glycerol 3-phosphate + Acyl-CoA <=> 1-Acyl-sn-glycerol 3-phosphate + CoA (R00851, EC 2.3.1.15). Catalysed by glycerol-3-phosphate O-acyltransferase: 109825388; glycerol-3-phosphate O-acyltransferase 3/4: 109833293, 109844329; glycerol-3-phosphate acyltransferase: 109827830, 109829184, 109829567, 109829783, 109831146, 109840077, 109842757, 109846981, 109849717.
Step 2: 1-Acyl-sn-glycerol 3-phosphate => Phosphatidate. Phosphatidate + CoA <=> 1-Acyl-sn-glycerol 3-phosphate + Acyl-CoA (R02241, EC 2.3.1.51). Catalysed by 1-acyl-sn-glycerol-3-phosphate acyltransferase: 109825730; lysocardiolipin and lysophospholipid acyltransferase: 109849276; lysophospholipid acyltransferase: 109819611, 109834834; lysophosphatidic acid acyltransferase / lysophosphatidylinositol acyltransferase: 109821031, 109843749; TAG lipase / steryl ester hydrolase / phospholipase A2 / LPA acyltransferase: 109831634, 109843607.
Step 3: Phosphatidate => 1,2-Diacyl-sn-glycerol. Phosphatidate + H2O <=> 1,2-Diacyl-sn-glycerol + Orthophosphate (R02239, EC 3.1.3.4). Catalysed by phosphatidate phosphatase LPIN: 109825347, 109827398, 109848961, 109850247; diacylglycerol diphosphate phosphatase / phosphatidate phosphatase: 109829265, 109829266, 109829271, 109829272, 109829275, 109829825, 109830060.
Step 4: 1,2-Diacyl-sn-glycerol => Triacylglycerol. Triacylglycerol + CoA <=> 1,2-Diacyl-sn-glycerol + Acyl-CoA (R02251, EC 2.3.1.20). Catalysed by diacylglycerol O-acyltransferase 1: 109828648; diacylglycerol O-acyltransferase 2, plant: 109823391, 109841521, 109841945; diacylglycerol O-acyltransferase 3, plant: 109849875; diacylglycerol/phytol O-acyltransferase: 109831787, 109837354.

## Acylglycerol degradation (module M00098, complete in this genome)
Step 1: Triacylglycerol => 1,2-Diacyl-sn-glycerol. Triacylglycerol + H2O <=> 1,2-Diacyl-sn-glycerol + Fatty acid (R02250, EC 3.1.1.3). Catalysed by TAG lipase / steryl ester hydrolase / phospholipase A2 / LPA acyltransferase: 109831634, 109843607.
Step 2: 1,2-Diacyl-sn-glycerol => 1-Acylglycerol. 1,2-Diacyl-sn-glycerol + H2O <=> 1-Acylglycerol + Fatty acid (R02687, EC 3.1.1.3). Catalysed by TAG lipase / steryl ester hydrolase / phospholipase A2 / LPA acyltransferase: 109831634, 109843607.
Step 3: 1-Acylglycerol => Glycerol. 1-Acylglycerol + H2O <=> Glycerol + Fatty acid (R01351, EC 3.1.1.23). Catalysed by acylglycerol lipase: 109819632, 109820554, 109821920, 109825432, 109829926.

## Sulfoquinovosyldiacylglycerol (SQDG) biosynthesis, glucose-1P => SQDG (module M01048, partly present)
Step 1: D-Glucose 1-phosphate => UDP-glucose. UTP + D-Glucose 1-phosphate <=> Diphosphate + UDP-glucose (R00289, EC 2.7.7.9). Catalysed by UTP---glucose-1-phosphate uridylyltransferase: 109829714.
Step 2: UDP-glucose => UDP-6-sulfoquinovose. UDP-glucose + Sulfite <=> UDP-6-sulfoquinovose + H2O (R05775, EC 3.13.1.1). Catalysed by UDP-sulfoquinovose synthase: 109842717.
Step 3: UDP-6-sulfoquinovose + 1,2-Diacyl-sn-glycerol => Sulfoquinovosyldiacylglycerol. Reaction R06867.

## Further reactions
- sn-Glycerol 3-phosphate => Glycerol. sn-Glycerol 3-phosphate + H2O <=> Glycerol + Orthophosphate (R00841, EC 3.1.3.21). Catalysed by (DL)-glycerol-3-phosphatase: 109841328.
- Glycerol => sn-Glycerol 3-phosphate. ATP + Glycerol <=> ADP + sn-Glycerol 3-phosphate (R00847, EC 2.7.1.30). Catalysed by glycerol kinase: 109835736.
- 1,2-Diacyl-sn-glycerol => Phosphatidate. ATP + 1,2-Diacyl-sn-glycerol <=> ADP + Phosphatidate (R02240, EC 2.7.1.107). Catalysed by diacylglycerol kinase (ATP): 109828984, 109830169, 109834111, 109834469, 109840488, 109844430, 109846273, 109849197.
- 1,2-Diacyl-3-beta-D-galactosyl-sn-glycerol => Digalactosyl-diacylglycerol. 1,2-Diacyl-3-beta-D-galactosyl-sn-glycerol + UDP-alpha-D-galactose <=> Digalactosyl-diacylglycerol + UDP (R04469, EC 2.4.1.241). Catalysed by digalactosyldiacylglycerol synthase: 109820184, 109823818.
- Digalactosyl-diacylglycerol => 1,2-Diacyl-3-beta-D-galactosyl-sn-glycerol. Digalactosyl-diacylglycerol + H2O <=> 1,2-Diacyl-3-beta-D-galactosyl-sn-glycerol + D-Galactose (R04470, EC 3.2.1.22). Catalysed by alpha-galactosidase: 109830043, 109839609.
- 1,2-Diacyl-3-beta-D-galactosyl-sn-glycerol => 1,2-Diacyl-3-O-[beta-D-galactosyl-(1->6)-beta-D-galactosyl]-sn-glycerol. 2 1,2-Diacyl-3-beta-D-galactosyl-sn-glycerol <=> 1,2-Diacyl-3-O-[beta-D-galactosyl-(1->6)-beta-D-galactosyl]-sn-glycerol + 1,2-Diacyl-sn-glycerol (R04472, EC 2.4.1.184). Catalysed by galactolipid galactosyltransferase: 109831898.
- 1,2-Diacyl-sn-glycerol => 1,2-Diacyl-3-beta-D-galactosyl-sn-glycerol. UDP-alpha-D-galactose + 1,2-Diacyl-sn-glycerol <=> UDP + 1,2-Diacyl-3-beta-D-galactosyl-sn-glycerol (R02691, EC 2.4.1.46). Catalysed by 1,2-diacylglycerol 3-beta-galactosyltransferase: 109820101, 109841163, 109844529.
- 1,2-Diacyl-sn-glycerol => Triacylglycerol. Phospholipid + 1,2-Diacyl-sn-glycerol <=> Lysophospholipid + Triacylglycerol (R05333, EC 2.3.1.158). Catalysed by phospholipid:diacylglycerol acyltransferase: 109823033, 109844472.
- D-Glyceraldehyde <=> D-Glycerate. D-Glyceraldehyde + NAD+ + H2O <=> D-Glycerate + NADH + H+ (R01752, EC 1.2.1.3). Catalysed by aldehyde dehydrogenase (NAD+): 109823674, 109830308, 109830441, 109839548, 109839572, 109840303, 109840712; aldehyde dehydrogenase family 7 member A1: 109845011.
- D-Glycerate => 3-Phospho-D-glycerate. ATP + D-Glycerate <=> ADP + 3-Phospho-D-glycerate (R01514, EC 2.7.1.31). Catalysed by D-glycerate 3-kinase: 109822239.
- Glycerol <=> D-Glyceraldehyde. Glycerol + NADP+ <=> D-Glyceraldehyde + NADPH + H+ (R01041, EC 1.1.1.2). Catalysed by alcohol dehydrogenase (NADP+): 109822145, 109822147, 109824216, 109829365, 109830030, 109836616, 109838218, 109839990, 109842773, 109843500.

## Modules complete in this genome
- Acylglycerol degradation (M00098)
- Triacylglycerol biosynthesis (M00089)
